AGORA2 Fusobacterium varium ATCC 27725: Vitamin B2 metabolism
Organism: Fusobacterium varium ATCC 27725
13 reactions and 9 genes.

- D-ribulose 5-phosphate(2-) → 3,4-dihydroxy-2-butanone 4-phosphate + Formate + H+ in the cytosol. 3,4-Dihydroxy-2-butanone-4-phosphate synthase (EC 4.1.99.12), encoded by 469618.3.606_6.peg. MetaNetX MNXR26412.
- 4-(1-D-Ribitylamino)-5-aminouracil + 3,4-dihydroxy-2-butanone 4-phosphate → 6,7-Dimethyl-8-(1-D-ribityl)lumazine + 2 H2O + phosphate in the cytosol. riboflavin synthase (EC 2.5.1.9), encoded by 469618.3.603_8.peg. MetaNetX MNXR82301.
- 2 6,7-Dimethyl-8-(1-D-ribityl)lumazine → 4-(1-D-Ribitylamino)-5-aminouracil + Riboflavin in the cytosol. riboflavin synthase (EC 2.5.1.9), encoded by 469618.3.605_10.peg. MetaNetX MNXR84099.
- ATP + Riboflavin → ADP + FMN + H+ in the cytosol. Riboflavin Kinase (EC 2.7.1.26), encoded by 469618.3.2804_19_17.peg. KEGG R00549; MetaNetX MNXR103429.
- ATP + FMN + H+ → FAD + Diphosphate in the cytosol. FMN Adenylyltransferase (EC 2.7.7.2), encoded by 469618.3.2804_19_17.peg. Rhea 17240; KEGG R00161; MetaNetX MNXR95501.
- 2,5-Diamino-6-(ribosylamino)-4-(3H)-pyrimidinone 5-phosphate + H2O + H+ → 5-Amino-6-(5-phosphoribosylamino)uracil + Ammonium in the cytosol. diaminohydroxyphosphoribosylaminopryrimidine deaminase (25drapp) (EC 3.5.4.26), encoded by 469618.3.604_2_5.peg.
- 5-Amino-6-(5-phosphoribosylamino)uracil + H+ + NADPH → 5-Amino-6-(5-phosphoribitylamino)uracil + NADP+ in the cytosol. 5-amino-6-(5-phosphoribosylamino)uracil reductase (EC 1.1.1.193), encoded by 469618.3.604_2_5.peg. MetaNetX MNXR745.
- 5-Amino-6-(5-phosphoribitylamino)uracil + H2O → 4-(1-D-Ribitylamino)-5-aminouracil + phosphate in the cytosol. pyrimidine phosphatase (EC 3.1.3.-), no gene assigned. MetaNetX MNXR4352.
- 4 Fe2+ + 4 H+ + O2 → 4 Fe3+ + 2 H2O in the cytosol. Ferroxidase (EC 1.16.3.1), encoded by 469618.3.peg.1007. MetaNetX MNXR2250.
- GTP + 3 H2O → 2,5-Diamino-6-hydroxy-4-(5-phosphoribosylamino)-pyrimidine + Formate + 2 H+ + Diphosphate in the cytosol. GTP cyclohydrolase II (EC 3.5.4.25), encoded by 469618.3.606_6.peg. MetaNetX MNXR2835.
- 2,5-Diamino-6-hydroxy-4-(5-phosphoribosylamino)-pyrimidine + H2O + H+ → 5-Amino-6-(5-phosphoribosylamino)uracil + Ammonium in the cytosol. diaminohydroxyphosphoribosylaminopyrimidine deaminase (EC 3.5.4.26), encoded by 469618.3.peg.604. MetaNetX MNXR82287.
- ATP + GTP → AMP + Guanosine 3-diphosphate 5-triphosphate + H+ in the cytosol. GTP diphosphokinase (EC 2.7.6.5), encoded by 469618.3.peg.1052. MetaNetX MNXR69192.
- H2O + NMN → phosphate + N-Ribosylnicotinamide in the cytosol. 5-Nucleotidase (dTMP) (EC 3.1.3.35, 3.1.3.5, 3.1.3.89), encoded by 469618.3.peg.2656. MetaNetX MNXR15016.

Genes: 469618.3.604_2_5.peg, 469618.3.606_6.peg, 469618.3.peg.604, 469618.3.peg.1007, 469618.3.2804_19_17.peg, 469618.3.peg.1052, 469618.3.peg.2656, 469618.3.603_8.peg, 469618.3.605_10.peg